1-deoxy-D-xylulose 5-phosphate biosynthesis in Halorhodospira halochloris

Class: Metabolic intermediate biosynthesis. Proteins placed by automatic annotation (unreviewed entries).

Sub-pathway: 1-deoxy-D-xylulose 5-phosphate from D-glyceraldehyde 3-phosphate and pyruvate
Step 1 of 1: 1-deoxy-D-xylulose-5-phosphate synthase (EC 2.2.1.7). Genes: dxs (HH1059_23970, A0A110B4P3)
  D-glyceraldehyde 3-phosphate + pyruvate + H(+) = 1-deoxy-D-xylulose 5-phosphate + CO2 [RHEA:12605]
